Pathway: Oxidative phosphorylation - Schistosoma mansoni
KEGG pathway smm00190
Organism: Schistosoma mansoni (Eukaryotes > Animals > other Protostomes > Flatworms)
Derived from the reference map by orthology, which does not show that the pathway is active here.
Class: Metabolism > Energy metabolism

## Reactions
* Succinate + Quinone => Fumarate + Hydroquinone. Quinone + Succinate <=> Hydroquinone + Fumarate (R02164, EC 1.3.5.1). Catalysed by succinate dehydrogenase (ubiquinone) flavoprotein subunit: Smp_061230; succinate dehydrogenase (ubiquinone) iron-sulfur subunit: Smp_089640.2; succinate dehydrogenase (ubiquinone) cytochrome b560 subunit: Smp_008310; succinate dehydrogenase (ubiquinone) membrane anchor subunit: Smp_037910.
* Ubiquinone + NADH + H+ => Ubiquinol + NAD+. Ubiquinone + NADH + H+ + 4 H+ <=> Ubiquinol + NAD+ + 4 H+ (R11945, EC 7.1.1.2). Catalysed by NADH-ubiquinone oxidoreductase chain 1: ND1; NADH-ubiquinone oxidoreductase chain 2: ND2; NADH-ubiquinone oxidoreductase chain 3: ND3; NADH-ubiquinone oxidoreductase chain 4: ND4; NADH-ubiquinone oxidoreductase chain 5: ND5; NADH-ubiquinone oxidoreductase chain 6: ND6; NADH dehydrogenase (ubiquinone) Fe-S protein 1: Smp_038870.1; NADH dehydrogenase (ubiquinone) Fe-S protein 2: Smp_127340; NADH dehydrogenase (ubiquinone) Fe-S protein 3: Smp_092570; NADH dehydrogenase (ubiquinone) Fe-S protein 7: Smp_092490.1; NADH dehydrogenase (ubiquinone) Fe-S protein 8: Smp_042590.1; NADH dehydrogenase (ubiquinone) flavoprotein 1: Smp_010710; NADH dehydrogenase (ubiquinone) flavoprotein 2: Smp_069770.
* Ubiquinone + Succinate <=> Ubiquinol + Fumarate (R13223, EC 1.3.5.1). Catalysed by succinate dehydrogenase (ubiquinone) flavoprotein subunit: Smp_061230; succinate dehydrogenase (ubiquinone) iron-sulfur subunit: Smp_089640.2.

## Other genes on the map
* Smp_018020: hypothetical protein [K03937]
* Smp_171900: hypothetical protein [K03939]
* Smp_027360: hypothetical protein [K03944]
* Smp_079710: hypothetical protein [K03946]
* Smp_194170: putative f1 [K03949]
* Smp_019730.1: hypothetical protein [K03951]
* Smp_027480: hypothetical protein [K03952]
* Smp_106080.1: NADH-ubiquinone oxidoreductase 39 kD subunit,putative [K03953]
* Smp_031710: putative nadh-ubiquinone oxidoreductase 42 kD subunit [K03954]
* Smp_015860: putative acyl carrier protein [K03955]
* Smp_082940: NADH-ubiquinone oxidoreductase subunit B17.2,putative [K11352]
* Smp_004550.1: hypothetical protein [K11353]
* Smp_022460: hypothetical protein [K03958]
* Smp_048830: hypothetical protein [K03959]
* Smp_046100: hypothetical protein [K03960]
* Smp_054200: NADH-ubiquinone oxidoreductase sgdh subunit,putative [K03961]
* Smp_015730: hypothetical protein [K03962]
* Smp_033610: hypothetical protein [K03963]
* Smp_036400.1: putative nadh-ubiquinone oxidoreductase ashi subunit [K03964]
* Smp_185160: hypothetical protein [K03965]
* Smp_177970: hypothetical protein [K03965]
* Smp_047060: hypothetical protein [K03965]
* Smp_058150.1: hypothetical protein [K03966]
* Smp_080610: hypothetical protein [K11351]
* Smp_061870: ubiquinol--cytochrome C reductase [K00411; EC 7.1.1.8]
* CYTB: cytochrome b [K00412]
* Smp_005290: cytochrome C1, putative [K00413]
* Smp_059930: hypothetical protein [K00416]
* Smp_024120: putative ubiquinol-cytochrome c reductase complex 14 kDa protein [K00417]
* Smp_053700: hypothetical protein [K00418]
* Smp_057930: putative protoheme IX farnesyltransferase [K02257; EC 2.5.1.141]
* COX1: cytochrome c oxidase subunit I [K02256; EC 7.1.1.9]
* COX2: cytochrome c oxidase subunit II [K02261]
* Smp_128610: cytochrome-c oxidase [K02263]
* Smp_148800: hypothetical protein [K02264]
* Smp_066200: cytochrome-c oxidase [K02265]
* Smp_144000: putative cytochrome C oxidase polypeptide vib [K02267]
* Smp_144010.1: putative cytochrome C oxidase polypeptide vib [K02267]
* Smp_141470: putative cytochrome C oxidase assembly protein cox11 [K02258]
* Smp_199730: cytochrome C oxidase assembly protein cox15,putative [K02259; EC 1.17.99.9]
* Smp_033400: putative cytochrome c [K08738]
* Smp_002880.1: putative atp synthase alpha subunit mitochondrial [K02132]
* Smp_038100: putative atp synthase beta subunit [K02133; EC 7.1.2.2]
* Smp_033670.1: ATP synthase gamma subunit, putative [K02136]
* Smp_082120: ATP synthase delta chain, mitochondrial,putative [K02134]
* Smp_064330: hypothetical protein [K02135]
* Smp_039000: ATP synthase delta chain, putative [K02137]
* ATP6: ATP synthase F0 subunit 6 [K02126]
* Smp_154530: putative mitochondrial ATP synthase B chain [K02127]
* Smp_000880.1: ATP synthase lipid-binding protein-like protein [K02128]
* Smp_019750.1: hypothetical protein [K02138]
* Smp_015980: hypothetical protein [K02129]
* Smp_140480: ATP synthase f chain, mitochondrial-related [K02130]
* Smp_129080: hypothetical protein [K02140]
* Smp_203280: uncharacterized protein [K02131]
* Smp_147050: putative atp synthase alpha subunit vacuolar [K02145; EC 7.1.2.2]
* Smp_029390: ATP synthase subunit beta vacuolar,putative [K02147]
* Smp_211280: subfamily S1B unassigned peptidase (S01 family) [K02148]
* Smp_103200: putative atp synthase subunit d [K02149]
* Smp_085520: vacuolar ATP synthase subunit e, putative [K02150]
* Smp_023160: putative vacuolar ATP synthase subunit f [K02151]
* Smp_054220: vacuolar ATP synthase subunit g,putative [K02152]
* Smp_001640: putative vacuolar ATP synthase subunit g [K02152]
* Smp_015070.1: putative vacuolar ATP synthase subunit h [K02144]
* Smp_040970.1: putative vacuolar proton atpases [K02154]
* Smp_062890: putative vacuolar ATP synthase proteolipid subunit 1, 2,3 [K02155]
* Smp_004310: vacuolar ATP synthase proteolipid subunit 1, 2,3, putative [K02155]
* Smp_064350: putative vacuolar ATP synthase proteolipid subunit [K03661]
* Smp_079950: putative vacuolar ATP synthase subunit ac39 [K02146]
* Smp_210890: putative inorganic pyrophosphatase [K11726; EC 3.6.1.1]

## Compounds on the reference map, across all species
H2O; ATP; NAD+; NADH; Oxygen; ADP; Orthophosphate; Diphosphate; Succinate; H+; Fumarate; Triphosphate

## Modules complete in this genome
* Succinate dehydrogenase (ubiquinone) (M00148)
* Cytochrome bc1 complex respiratory unit (M00151)
